Organism: Pan troglodytes

Receptors in cell-cell communication lists:
1. SCTR: listed by ConnectomeDB2025; inferred from the human pair; PMID 7612008, 7782300, 8579602, 9437714, 9440501
2. VIPR1: listed by ConnectomeDB2025; inferred from the human pair; PMID 12133828, 9437714

Ligand: SCT